A KEGG organism pathway
Organism: Cercocebus atys (sooty mangabey) (Eukaryotes > Animals > Mammals > Primates)
The steps and any description are KEGG's general ones. This genome's genes are matched to them by orthology.

[Interactions and regulation (reference wiring, genes placed by orthology)]
* Prostaglandin I2 activates ADRB1 group (ADRB1, ADRB2, DRD1, DRD5, ADORA2A, HTR4, HTR6, PTGER2, ADCYAP1R1, VIPR2, CRHR1, CRHR2, LHCGR, TSHR, MC2R, GLP1R, GPR119, FSHR, GIPR, NPR1).
* ADRB1 group activates 105585318 [GNAS]/105585319 [GNAS].
* 105585318 [GNAS]/105585319 [GNAS] activates ADCY1 group (ADCY1, ADCY2, ADCY3, ADCY4, ADCY5, ADCY6, ADCY7, ADCY8, ADCY9).
* ADCY1 group activates 3',5'-Cyclic AMP.
* 3',5'-Cyclic AMP activates HCN2/HCN4, CNGA1 group (CNGA1, CNGA2, CNGA3, CNGA4), RAPGEF3/RAPGEF4, PRKACG/PRKACB/PRKACA and POPDC1/POPDC2/POPDC3.
* RAPGEF3/RAPGEF4 activates RRAS/RRAS2, MAPK10/MAPK9/MAPK8 and RAP1A/RAP1B.
* RRAS/RRAS2 activates PLD2/PLD1 and PLCE1.
* PLCE1 activates Diacylglycerol and D-myo-Inositol 1,4,5-trisphosphate.
* PLD2/PLD1 activates Phosphatidate.
* RAP1A/RAP1B activates PLCE1, TIAM1, VAV2/VAV3/VAV1, ARAP3, AFDN, PIK3CD group (PIK3CD, PIK3CB, PIK3CA, PIK3R2, PIK3R3, PIK3R1), BRAF and RAF1.
* VAV2/VAV3/VAV1 activates RAC1/RAC2/RAC3.
* RAC1/RAC2/RAC3 activates PAK1.
* TIAM1 activates RAC1/RAC2/RAC3.
* ARAP3 inhibits RHOA.
* BRAF activates MAP2K1/MAP2K2 by phosphorylation.
* MAP2K1/MAP2K2 activates MAPK1/MAPK3 by phosphorylation.
* MAPK1/MAPK3 activates CREB1 group (CREB1, CREB3L2, CREB3L3, CREB3L1, CREB3L4, CREB3, CREB5) by phosphorylation.
* CREB1 group induces expression of BDNF, FOS and JUN.
* RAF1 activates MAP2K1/MAP2K2 by phosphorylation.
* PIK3CD group indirectly activates AKT3/AKT1/AKT2.
* PRKACG/PRKACB/PRKACA activates SOX9 and ORAI1.
* PRKACG/PRKACB/PRKACA inhibits BAD, RHOA, NFATC1, GLI3 and RAF1 by phosphorylation.
* PRKACG/PRKACB/PRKACA activates PPP1R1B, the complex of CREBBP/EP300 + CREB1 group, the complex of NFKB1/RELA + NFKBIA, PPARA, PLN, RYR2, GRIN1 group (GRIN1, GRIN2A, GRIN2B, GRIN2C, GRIN2D, GRIN3A, GRIN3B), GRIA1 group (GRIA1, GRIA2, GRIA3, GRIA4), CFTR, FXYD1, SLC9A1, ATP2B3 group (ATP2B3, ATP2B4, ATP2B2, ATP2B1, 105598747 [ATP2B]), CACNA1C group (CACNA1C, CACNA1D, CACNA1F, CACNA1S), PDE3A group (PDE3A, PDE3B, PDE4A, PDE4D, PDE4B, PDE4C, PDE10A), LIPE and TNNI3 by phosphorylation.
* PPP1R1B inhibits PPP1CC/PPP1CA/PPP1CB.
* PPP1CC/PPP1CA/PPP1CB inhibits CREB1 group.
* GLI3 induces expression of GLI1, PTCH1 and HHIP.
* NFATC1 induces expression of F2R.
* PPARA induces expression of ACOX1/ACOX3.
* SOX9 induces expression of AMH.
* RHOA activates ROCK1/ROCK2.
* ROCK1/ROCK2 inhibits PPP1R12A by phosphorylation.
* PPP1R12A inhibits MYL9 by dephosphorylation.
* FXYD1 binds ATP1A2 group (ATP1A2, ATP1A4, ATP1A1, ATP1A3, ATP1B2, ATP1B3, ATP1B4, ATP1B1, FXYD2).
* POPDC1/POPDC2/POPDC3 binds KCNK2.
* Oleoylethanolamide activates ADRB1 group.
* L-Adrenaline activates ADRB1 group and ADRB2 group (ADRB2, HTR1F, HTR1B, HTR1E, HTR1D, HTR1A, CHRM1, CHRM2, DRD2, GABBR2, GABBR1, ADORA1, EDNRA, NPY1R, SSTR1, SSTR2, SSTR5, HCAR1, FFAR2, SUCNR1, PTGER3, OXTR, GHSR, 105590987 [HCAR2_3]).
* ADRB2 group activates GNAI2/GNAI1/GNAI3.
* GNAI2/GNAI1/GNAI3 inhibits ADCY1 group.
* VIP activates ADRB1 group.
* GCG activates ADRB1 group.
* GPHA2/GPHB5 activates ADRB1 group.
* L-Noradrenaline activates ADRB1 group and ADRB2 group.
* CGA/TSHB activates ADRB1 group.
* GIP activates ADRB1 group.
* NPPA activates ADRB1 group.
* CRH activates ADRB1 group.
* CGA/FSHB activates ADRB1 group.
* ADCYAP1 activates ADRB1 group.
* POMC activates ADRB1 group.
* CGA/LHB activates ADRB1 group.
* Serotonin activates ADRB1 group and ADRB2 group.
* HCO3- activates ADCY10/105592084 [ADCY10].
* ADCY10/105592084 [ADCY10] activates 3',5'-Cyclic AMP.
* Calcium cation activates ADCY10/105592084 [ADCY10].
* Dopamine activates ADRB1 group and ADRB2 group.
* 3-Hydroxyoctanoate activates ADRB2 group.
* 4-Aminobutanoate activates ADRB2 group.
* EDN1/EDN2/EDN3 activates ADRB2 group.
* (S)-Lactate activates ADRB2 group.
* SST activates ADRB2 group.
* Adenosine activates ADRB1 group and ADRB2 group.
* Acetylcholine activates ADRB2 group.
* (R)-3-Hydroxybutanoate activates ADRB2 group.
* Succinate activates ADRB2 group.
* Prostaglandin E2 activates ADRB1 group and ADRB2 group.
* NPY activates ADRB2 group.
* GHRL activates ADRB2 group.
* OXT activates ADRB2 group.
* Calcium cation activates CALM2 group (CALM2, CALML6, CALM3, CALM1, CALML3, CALML5, CALML4, 105581752 [CALM]).
* CALM2 group activates ADCY1 group.
* CAMK2D group (CAMK2D, CAMK2A, CAMK2B, CAMK2G, CAMK4) inhibits ADCY1 group.
* CAMK2D group inhibits PDE3A group by phosphorylation.
* NFKB1/RELA induces expression of AMH.

[Genes]
* ACOX1 (105577707): peroxisomal acyl-coenzyme A oxidase 1 isoform X1 [K00232; EC 1.3.3.6]
* ACOX3 (105585448): peroxisomal acyl-coenzyme A oxidase 3 isoform X1 [K00232; EC 1.3.3.6]
* PIK3CD (105580892): phosphatidylinositol 4,5-bisphosphate 3-kinase catalytic subunit delta isoform isoform X1 [K00922; EC 2.7.1.153]
* PIK3CB (105586383): phosphatidylinositol 4,5-bisphosphate 3-kinase catalytic subunit beta isoform isoform X1 [K00922; EC 2.7.1.153]
* PIK3CA (105597716): LOW QUALITY PROTEIN: phosphatidylinositol 4,5-bisphosphate 3-kinase catalytic subunit alpha isoform [K00922; EC 2.7.1.153]
* PLD2 (105583465): phospholipase D2 isoform X1 [K01115; EC 3.1.4.4]
* PLD1 (105586073): phospholipase D1 isoform X1 [K01115; EC 3.1.4.4]
* FXYD2 (105582458): sodium/potassium-transporting ATPase subunit gamma isoform X1 [K01538]
* ATP1A2 (105589285): sodium/potassium-transporting ATPase subunit alpha-2 isoform X1 [K01539; EC 7.2.2.13]
* ATP1A4 (105589286): sodium/potassium-transporting ATPase subunit alpha-4 isoform X1 [K01539; EC 7.2.2.13]
* ATP1A1 (105596327): sodium/potassium-transporting ATPase subunit alpha-1 isoform X1 [K01539; EC 7.2.2.13]
* ATP1A3 (105598041): sodium/potassium-transporting ATPase subunit alpha-3 isoform X1 [K01539; EC 7.2.2.13]
* ATP1B2 (105582250): sodium/potassium-transporting ATPase subunit beta-2 [K01540]
* ATP1B3 (105586350): sodium/potassium-transporting ATPase subunit beta-3 isoform X1 [K01540]
* ATP1B4 (105598361): protein ATP1B4 isoform X1 [K01540]
* ATP1B1 (105600169): sodium/potassium-transporting ATPase subunit beta-1 [K01540]
* BAD (105577493): bcl2-associated agonist of cell death [K02158]
* 105581752: calmodulin [K02183]
* CALM2 (105590605): calmodulin [K02183]
* CALML6 (105594435): calmodulin-like protein 6 isoform X1 [K02183]
* CALM3 (105595186): calmodulin isoform X1 [K02183]
* CALM1 (105596563): calmodulin [K02183]
* CALML3 (105597438): calmodulin-like protein 3 [K02183]
* CALML5 (105597439): calmodulin-like protein 5 [K02183]
* CALML4 (105600970): LOW QUALITY PROTEIN: calmodulin-like protein 4 [K02183]
* NFKB1 (105571369): nuclear factor NF-kappa-B p105 subunit isoform X1 [K02580]
* PIK3R2 (105571321): phosphatidylinositol 3-kinase regulatory subunit beta [K02649]
* PIK3R3 (105594576): phosphatidylinositol 3-kinase regulatory subunit gamma isoform X1 [K02649]
* PIK3R1 (105599262): phosphatidylinositol 3-kinase regulatory subunit alpha isoform X1 [K02649]
* F2R (105599189): proteinase-activated receptor 1 [K03914]
* CHRM1 (105577528): muscarinic acetylcholine receptor M1 [K04129]
* CHRM2 (105589633): muscarinic acetylcholine receptor M2 [K04130]
* ADRB1 (105577918): beta-1 adrenergic receptor [K04141]
* ADRB2 (105589856): beta-2 adrenergic receptor [K04142]
* DRD1 (105581684): D(1A) dopamine receptor [K04144]
* DRD2 (105588670): D(2) dopamine receptor isoform X1 [K04145]
* HTR1F (105583587): 5-hydroxytryptamine receptor 1F [K04153]
* HTR1B (105588051): 5-hydroxytryptamine receptor 1B [K04153]
* HTR1E (105589010): 5-hydroxytryptamine receptor 1E [K04153]
* HTR1D (105595008): 5-hydroxytryptamine receptor 1D [K04153]
* HTR1A (105597614): 5-hydroxytryptamine receptor 1A [K04153]
* HTR4 (105589855): 5-hydroxytryptamine receptor 4 isoform X1 [K04160]
* HTR6 (105595060): 5-hydroxytryptamine receptor 6 [K04162]
* EDNRA (105580737): endothelin-1 receptor isoform X1 [K04197]
* MC2R (105598919): adrenocorticotropic hormone receptor [K04200]
* NPY1R (105597865): neuropeptide Y receptor type 1 [K04204]
* SSTR1 (105589092): somatostatin receptor type 1 [K04217]
* SSTR2 (105577782): somatostatin receptor type 2 [K04218]
* SSTR5 (105574113): somatostatin receptor type 5 [K04221]
* OXTR (105585741): oxytocin receptor [K04229]
* FSHR (105590624): follicle-stimulating hormone receptor isoform X1 [K04247]
* LHCGR (105590623): lutropin-choriogonadotropic hormone receptor [K04248]
* TSHR (105590920): thyrotropin receptor isoform X1 [K04249]
* PTGER2 (105586619): prostaglandin E2 receptor EP2 subtype [K04259]
* PTGER3 (105595869): prostaglandin E2 receptor EP3 subtype isoform X1 [K04260]
* ADORA1 (105575750): adenosine receptor A1 [K04265]
* ADORA2A (105576116): adenosine receptor A2a isoform X1 [K04266]
* GHSR (105586080): growth hormone secretagogue receptor type 1 [K04284]
* FFAR2 (105578173): free fatty acid receptor 2 [K04328]
* PRKACG (105584148): cAMP-dependent protein kinase catalytic subunit gamma [K04345; EC 2.7.11.11]
* PRKACB (105593561): cAMP-dependent protein kinase catalytic subunit beta isoform X1 [K04345; EC 2.7.11.11]
* PRKACA (105601580): cAMP-dependent protein kinase catalytic subunit alpha [K04345; EC 2.7.11.11]
* RAPGEF4 (105579810): rap guanine nucleotide exchange factor 4 isoform X1 [K04351]
* RAP1A (105594391): ras-related protein Rap-1A [K04353]
* BDNF (105572781): brain-derived neurotrophic factor isoform X1 [K04355]
* BRAF (105589671): serine/threonine-protein kinase B-raf isoform X1 [K04365; EC 2.7.11.1]
* RAF1 (105585803): RAF proto-oncogene serine/threonine-protein kinase isoform X1 [K04366; EC 2.7.11.1]
* MAP2K1 (105601165): dual specificity mitogen-activated protein kinase kinase 1 [K04368; EC 2.7.12.2]
* MAP2K2 (105591800): dual specificity mitogen-activated protein kinase kinase 2 isoform X1 [K04369; EC 2.7.12.2]
* MAPK1 (105598233): mitogen-activated protein kinase 1 [K04371; EC 2.7.11.24]
* MAPK3 (105598850): mitogen-activated protein kinase 3 [K04371; EC 2.7.11.24]
* FOS (105590868): proto-oncogene c-Fos [K04379]
* RAC1 (105584356): ras-related C3 botulinum toxin substrate 1 isoform X1 [K04392]
* PAK1 (105578700): serine/threonine-protein kinase PAK 1 isoform X1 [K04409; EC 2.7.11.1]
* MAPK10 (105576775): mitogen-activated protein kinase 10 isoform X1 [K04440; EC 2.7.11.24]
* MAPK9 (105590417): mitogen-activated protein kinase 9 isoform X1 [K04440; EC 2.7.11.24]
* MAPK8 (105591436): mitogen-activated protein kinase 8 isoform X1 [K04440; EC 2.7.11.24]
* NFATC1 (105596502): nuclear factor of activated T-cells, cytoplasmic 1 isoform X1 [K04446]
* JUN (105595973): transcription factor AP-1 [K04448]
* AKT3 (105574942): RAC-gamma serine/threonine-protein kinase isoform X1 [K04456; EC 2.7.11.1]
* AKT1 (105596769): RAC-alpha serine/threonine-protein kinase isoform X1 [K04456; EC 2.7.11.1]
* AKT2 (105597977): RAC-beta serine/threonine-protein kinase isoform X1 [K04456; EC 2.7.11.1]
* CREBBP (105572093): CREB-binding protein isoform X1 [K04498; EC 2.3.1.48]
* EP300 (105572514): histone acetyltransferase p300 isoform X1 [K04498; EC 2.3.1.48]
* RHOA (105573691): transforming protein RhoA [K04513]
* ROCK1 (105583987): rho-associated protein kinase 1 [K04514; EC 2.7.11.39]
* CAMK2D (105571464): calcium/calmodulin-dependent protein kinase type II subunit delta isoform X1 [K04515; EC 2.7.11.17]
* CAMK2A (105589879): calcium/calmodulin-dependent protein kinase type II subunit alpha isoform X1 [K04515; EC 2.7.11.17]
* CAMK2B (105596908): calcium/calmodulin-dependent protein kinase type II subunit beta isoform X1 [K04515; EC 2.7.11.17]
* CAMK2G (105597344): calcium/calmodulin-dependent protein kinase type II subunit gamma isoform X1 [K04515; EC 2.7.11.17]
* CRHR1 (105585760): corticotropin-releasing factor receptor 1 isoform X1 [K04578]
* CRHR2 (105596184): corticotropin-releasing factor receptor 2 isoform X1 [K04579]
* GIPR (105595156): gastric inhibitory polypeptide receptor [K04580]
* GLP1R (105592300): glucagon-like peptide 1 receptor [K04581]
* ADCYAP1R1 (105596271): pituitary adenylate cyclase-activating polypeptide type I receptor isoform X1 [K04587]
* VIPR2 (105591472): vasoactive intestinal polypeptide receptor 2 isoform X1 [K04590]
* GABBR2 (105593043): gamma-aminobutyric acid type B receptor subunit 2 [K04615]
* GABBR1 (105600882): gamma-aminobutyric acid type B receptor subunit 1 isoform X1 [K04615]
* GNAI2 (105573715): guanine nucleotide-binding protein G(i) subunit alpha-2 [K04630]
* GNAI1 (105583233): guanine nucleotide-binding protein G(i) subunit alpha-1 [K04630]
* GNAI3 (105594342): guanine nucleotide-binding protein G(k) subunit alpha [K04630]
* 105585318: guanine nucleotide-binding protein G(s) subunit alpha [K04632]
* 105585319: guanine nucleotide-binding protein G(s) subunit alpha [K04632]
* AMH (105591746): muellerian-inhibiting factor [K04665]
* NFKBIA (105589068): NF-kappa-B inhibitor alpha [K04734]
* RELA (105577432): transcription factor p65 isoform X1 [K04735]
* CACNA1C (105582968): voltage-dependent L-type calcium channel subunit alpha-1C isoform X1 [K04850]
* CACNA1D (105585586): voltage-dependent L-type calcium channel subunit alpha-1D isoform X1 [K04851]
* CACNA1F (105573107): voltage-dependent L-type calcium channel subunit alpha-1F isoform X1 [K04853]
* CACNA1S (105575216): voltage-dependent L-type calcium channel subunit alpha-1S isoform X1 [K04857]
* KCNK2 (105577016): potassium channel subfamily K member 2 isoform X1 [K04913]
* CNGA1 (105596125): cGMP-gated cation channel alpha-1 [K04948]
* CNGA2 (105595477): cyclic nucleotide-gated olfactory channel [K04949]
* CNGA3 (105583696): cyclic nucleotide-gated cation channel alpha-3 isoform X1 [K04950]
* CNGA4 (105575059): cyclic nucleotide-gated cation channel alpha-4 [K04951]
* HCN2 (105591676): LOW QUALITY PROTEIN: potassium/sodium hyperpolarization-activated cyclic nucleotide-gated channel 2 [K04955]
* HCN4 (105573493): potassium/sodium hyperpolarization-activated cyclic nucleotide-gated channel 4 [K04957]
* RYR2 (105574977): LOW QUALITY PROTEIN: ryanodine receptor 2 [K04962]
* CFTR (105598482): cystic fibrosis transmembrane conductance regulator isoform X1 [K05031; EC 5.6.1.6]
* GRIA1 (105589917): glutamate receptor 1 isoform X1 [K05197]
* GRIA2 (105597886): glutamate receptor 2 isoform X1 [K05198]
* GRIA3 (105586308): glutamate receptor 3 isoform X1 [K05199]
* GRIA4 (105588750): glutamate receptor 4 isoform X1 [K05200]
* GRIN1 (105580611): glutamate receptor ionotropic, NMDA 1 isoform X1 [K05208]
* GRIN2A (105572154): glutamate receptor ionotropic, NMDA 2A [K05209]
* GRIN2B (105585127): glutamate receptor ionotropic, NMDA 2B isoform X1 [K05210]
* GRIN2C (105577760): glutamate receptor ionotropic, NMDA 2C isoform X1 [K05211]
* GRIN2D (105595236): LOW QUALITY PROTEIN: glutamate receptor ionotropic, NMDA 2D [K05212]
* GRIN3A (105593015): glutamate receptor ionotropic, NMDA 3A isoform X1 [K05213]
* GRIN3B (105591697): glutamate receptor ionotropic, NMDA 3B [K05214]
* EDN3 (105585308): endothelin-3 [K05227]
* POMC (105578520): pro-opiomelanocortin [K05228]
* NPY (105595546): pro-neuropeptide Y [K05232]
* SST (105575206): somatostatin [K05237]
* OXT (105582154): oxytocin-neurophysin 1 [K05243]
* FSHB (105586751): follitropin subunit beta [K05250]
* TSHB (105596339): thyrotropin subunit beta [K05251]
* GHRL (105585781): ghrelin [K05254]
* CRH (105585217): corticoliberin [K05256]
* GIP (105579469): gastric inhibitory polypeptide [K05258]
* GCG (105576047): glucagon [K05259]
* ADCYAP1 (105583951): LOW QUALITY PROTEIN: pituitary adenylate cyclase-activating polypeptide [K05262]
* VIP (105588857): vasoactive intestinal peptide [K05264]
* ABCC4 (105574482): multidrug resistance-associated protein 4 isoform X1 [K05673]
* AFDN (105597489): afadin isoform X1 [K05702]
* VAV2 (105580524): guanine nucleotide exchange factor VAV2 isoform X1 [K05730]
* VAV3 (105588248): guanine nucleotide exchange factor VAV3 isoform X1 [K05730]
* VAV1 (105591875): proto-oncogene vav [K05730]
* TIAM1 (105575576): T-lymphoma invasion and metastasis-inducing protein 1 [K05731]
* SLC9A1 (105594911): sodium/hydrogen exchanger 1 [K05742]
* DRD5 (105579066): D(1B) dopamine receptor [K05840]
* ATP2B3 (105574405): plasma membrane calcium-transporting ATPase 3 isoform X1 [K05850; EC 7.2.2.10]
* ATP2B4 (105575889): plasma membrane calcium-transporting ATPase 4 isoform X1 [K05850; EC 7.2.2.10]
* ATP2B2 (105585782): plasma membrane calcium-transporting ATPase 2 isoform X1 [K05850; EC 7.2.2.10]
* ATP2B1 (105596823): plasma membrane calcium-transporting ATPase 1 isoform X1 [K05850; EC 7.2.2.10]
* 105598747: LOW QUALITY PROTEIN: plasma membrane calcium-transporting ATPase 3-like [K05850; EC 7.2.2.10]
* PLN (105581440): cardiac phospholamban [K05852]
* ATP2A2 (105573204): sarcoplasmic/endoplasmic reticulum calcium ATPase 2 isoform X1 [K05853; EC 7.2.2.10]
* ATP2A3 (105583745): sarcoplasmic/endoplasmic reticulum calcium ATPase 3 isoform X1 [K05853; EC 7.2.2.10]
* ATP2A1 (105599777): sarcoplasmic/endoplasmic reticulum calcium ATPase 1 [K05853; EC 7.2.2.10]
* PLCE1 (105587002): 1-phosphatidylinositol 4,5-bisphosphate phosphodiesterase epsilon-1 isoform X1 [K05860; EC 3.1.4.11]
* CAMK4 (105576638): calcium/calmodulin-dependent protein kinase type IV isoform X1 [K05869; EC 2.7.11.17]
* CREB1 (105580103): cyclic AMP-responsive element-binding protein 1 isoform X1 [K05870]
* PTCH1 (105579525): patched 1 [K06225]
* GLI3 (105596934): zinc finger protein GLI3 [K06230]
* HHIP (105580766): hedgehog interacting protein [K06231]
* PPP1CC (105573406): serine/threonine-protein phosphatase PP1-gamma catalytic subunit [K06269; EC 3.1.3.16]
* PPP1CA (105577361): serine/threonine-protein phosphatase PP1-alpha catalytic subunit [K06269; EC 3.1.3.16]
* PPP1CB (105578430): serine/threonine-protein phosphatase PP1-beta catalytic subunit isoform X1 [K06269; EC 3.1.3.16]
* PPP1R12A (105581076): protein phosphatase 1 regulatory subunit 12A isoform X1 [K06270]
* LIPE (105598066): hormone-sensitive lipase [K07188; EC 3.1.1.79]
* PPARA (105586920): peroxisome proliferator-activated receptor alpha isoform X1 [K07294]
* RRAS (105595298): ras-related protein R-Ras [K07829]
* RRAS2 (105595718): ras-related protein R-Ras2 [K07830]
* RAP1B (105600503): ras-related protein Rap-1b isoform X1 [K07836]
* RAC2 (105575821): ras-related C3 botulinum toxin substrate 2 [K07860]
* RAC3 (105588572): ras-related C3 botulinum toxin substrate 3 isoform X1 [K07861]
* RAPGEF3 (105580438): rap guanine nucleotide exchange factor 3 isoform X1 [K08014]
* ADCY1 (105588320): adenylate cyclase type 1 [K08041; EC 4.6.1.1]
* ADCY2 (105585972): adenylate cyclase type 2 isoform X1 [K08042; EC 4.6.1.1]
* ADCY3 (105578529): adenylate cyclase type 3 isoform X1 [K08043; EC 4.6.1.1]
* ADCY4 (105600225): adenylate cyclase type 4 isoform X1 [K08044; EC 4.6.1.1]
* ADCY5 (105589787): adenylate cyclase type 5 isoform X1 [K08045; EC 4.6.1.1]
* ADCY6 (105580404): adenylate cyclase type 6 isoform X1 [K08046; EC 4.6.1.1]
* ADCY7 (105588901): adenylate cyclase type 7 isoform X1 [K08047; EC 4.6.1.1]
* ADCY8 (105588369): adenylate cyclase type 8 isoform X1 [K08048; EC 4.6.1.1]
* ADCY9 (105572097): adenylate cyclase type 9 isoform X1 [K08049; EC 4.6.1.1]
* HCAR1 (105590988): hydroxycarboxylic acid receptor 1 [K08401]
* 105590987: hydroxycarboxylic acid receptor 2 [K08402]
* GPR119 (105586266): glucose-dependent insulinotropic receptor [K08424]
* LHB (105595269): lutropin subunit beta isoform X1 [K08521]
* CGA (105589009): glycoprotein hormones alpha chain [K08522]
* CREB5 (105595971): cyclic AMP-responsive element-binding protein 5 isoform X1 [K09047]
* CREB3L2 (105589639): cyclic AMP-responsive element-binding protein 3-like protein 2 [K09048]
* CREB3L3 (105591802): cyclic AMP-responsive element-binding protein 3-like protein 3 isoform X1 [K09048]
* CREB3L1 (105592792): cyclic AMP-responsive element-binding protein 3-like protein 1 isoform X1 [K09048]
* CREB3L4 (105593478): cyclic AMP-responsive element-binding protein 3-like protein 4 isoform X1 [K09048]
* CREB3 (105598130): cyclic AMP-responsive element-binding protein 3 [K09048]
* SUCNR1 (105597593): succinate receptor 1 [K10042]
* 105592084: adenylate cyclase type 10-like isoform X1 [K11265; EC 4.6.1.1]
* ADCY10 (105600195): adenylate cyclase type 10 [K11265; EC 4.6.1.1]
* TNNI3 (105582742): troponin I, cardiac muscle [K12044]
* NPR1 (105593468): atrial natriuretic peptide receptor 1 isoform X1 [K12323; EC 4.6.1.2]
* NPPA (105580855): natriuretic peptides A [K12334]
* ARAP3 (105599935): Arf-GAP with Rho-GAP domain, ANK repeat and PH domain-containing protein 3 [K12490]
* MYL9 (105582343): myosin regulatory light polypeptide 9 [K12755]
* PDE4A (105571284): cAMP-specific 3',5'-cyclic phosphodiesterase 4A [K13293; EC 3.1.4.53]
* PDE4D (105573787): cAMP-specific 3',5'-cyclic phosphodiesterase 4D isoform X1 [K13293; EC 3.1.4.53]
* PDE4B (105595909): cAMP-specific 3',5'-cyclic phosphodiesterase 4B isoform X1 [K13293; EC 3.1.4.53]
* PDE4C (105601694): cAMP-specific 3',5'-cyclic phosphodiesterase 4C isoform X1 [K13293; EC 3.1.4.53]
* PDE3B (105595722): cGMP-inhibited 3',5'-cyclic phosphodiesterase B isoform X1 [K13296; EC 3.1.4.17]
* FXYD1 (105578160): FXYD domain-containing ion transport regulator 1 [K13360]
* PPP1R1B (105579548): protein phosphatase 1 regulatory subunit 1B [K15494]
* ORAI1 (105590966): calcium release-activated calcium channel protein 1 [K16056]
* EDN1 (105572544): endothelin-1 [K16366]
* EDN2 (105594678): endothelin-2 [K16367]
* GLI1 (105587257): zinc finger protein GLI1 [K16797]
* ROCK2 (105578625): rho-associated protein kinase 2 isoform X1 [K17388; EC 2.7.11.39]
* SOX9 (105577791): transcription factor SOX9 (SOX group E) [K18435]
* PDE10A (105594220): cAMP and cAMP-inhibited cGMP 3',5'-cyclic phosphodiesterase 10A isoform X1 [K18438; EC 3.1.4.17, 3.1.4.35]
* PDE3A (105585076): cGMP-inhibited 3',5'-cyclic phosphodiesterase A isoform X1 [K19021; EC 3.1.4.17]
* POPDC1 (105588922): blood vessel epicardial substance [K21108]
* GPHA2 (105577468): glycoprotein hormone alpha-2 [K25483]
* GPHB5 (105582811): glycoprotein hormone beta-5 [K25484]
* POPDC2 (105589734): popeye domain-containing protein 2 [K26206]
* POPDC3 (105588921): popeye domain-containing protein 3 [K26207]

The pathway described above: cAMP signaling pathway - Cercocebus atys (sooty mangabey)
KEGG pathway caty04024
Class: Environmental Information Processing > Signal transduction

cAMP is one of the most common and universal second messengers, and its formation is promoted by adenylyl cyclase (AC) activation after ligation of G protein-coupled receptors (GPCRs) by ligands including hormones, neurotransmitters, and other signaling molecules. cAMP regulates pivotal physiologic processes including metabolism, secretion, calcium homeostasis, muscle contraction, cell fate, and gene transcription. cAMP acts directly on three main targets: protein kinase A (PKA), the exchange protein activated by cAMP (Epac), and cyclic nucleotide-gated ion channels (CNGCs). PKA modulates, via phosphorylation, a number of cellular substrates, including transcription factors, ion channels, transporters, exchangers, intracellular Ca2+ -handling proteins, and the contractile machinery. Epac proteins function as guanine nucleotide exchange factors (GEFs) for both Rap1 and Rap2. Various effector proteins, including adaptor proteins implicated in modulation of the actin cytoskeleton, regulators of G proteins of the Rho family, and phospholipases, relay signaling downstream from Rap.
